MapMan bin: Coenzyme metabolism > phylloquinone biosynthesis > 1,4-dihydroxy-2-naphthoyl-CoA synthase (MenB/DHNS)
Species: Fragaria vesca
Database: MapMan bin assignment (PLAZA 5.0)
Identifier: 7.14.5
Parent bin: Coenzyme metabolism > phylloquinone biosynthesis

Genes assigned to this bin (1):
- FvH4_4g34130
